One subsystem of 16bestgem Ascophyllum nodosum MALE, a genome-scale metabolic model of Ascophyllum nodosum: 3 reactions and 4 genes.

reaction | equation | compartment | EC | gene rule | PMID
RXN-9222 | all-trans-heptaprenyl diphosphate + 4-Hydroxybenzoate => 4-hydroxy-3-heptaprenylbenzoate + diphosphate | cytosol | - | (A_nodosum_M_contig1639_10_2) or (A_nodosum_M_contig511_28_1) | -
2-heptaprenyl-6-methoxy-1,4-benzoquinone methyltransferase | S-adenosyl-L-methionine + 2-methoxy-6-all trans-heptaprenyl-1,4-benzoquinol => H+ + 6-methoxy-3-methyl-2-all-trans-heptaprenyl-1,4-benzoquinol + S-adenosyl-L-homocysteine | cytosol | - | A_nodosum_M_contig396_6_1 | -
3-demethylubiquinone-7 3-O-methyltransferase | S-adenosyl-L-methionine + 3-demethylubiquinol-7 => H+ + ubiquinol-7 + S-adenosyl-L-homocysteine | cytosol | - | A_nodosum_M_contig234_18_1 | -

Genes: A_nodosum_M_contig1639_10_2, A_nodosum_M_contig511_28_1, A_nodosum_M_contig396_6_1, A_nodosum_M_contig234_18_1

Subsystem: ubiquinol-7 biosynthesis (eukaryotic)